APC/C-mediated degradation of cell cycle proteins

Organism: Xenopus tropicalis
Source: Reactome R-XTR-174143; GO: anaphase-promoting complex-dependent catabolic process (GO:0031145)

Inferred computationally, by protein orthology, from the curated human pathway; names of forms and residue numbers follow that pathway's proteins.

Part of: Regulation of mitotic cell cycle
Sub-pathways:
- Regulation of APC/C activators between G1/S and early anaphase
- Conversion from APC/C:Cdc20 to APC/C:Cdh1 in late anaphase
- Autodegradation of Cdh1 by Cdh1:APC/C
- APC/C:Cdh1 mediated degradation of Cdc20 and other APC/C:Cdh1 targeted proteins in late mitosis/early G1
- Activation of APC/C and APC/C:Cdc20 mediated degradation of mitotic proteins

Evidence (PubMed): 16413484, 11340163, 7985232, 12049731, 10465783, 12446569, 11336713, 15949434, 15678131, 15840442, 10733526, 11562348

Participating genes (sub-pathways included) (59): XB5905938, anapc1, anapc10, anapc11, anapc15, anapc2, anapc4, anapc5, anapc7, aurka, aurkb, btrc, bub1b, bub3, ccna1, ccna2, ccnb1.2, cdc14a, cdc16, cdc20, cdc23, cdc26, cdc27, cdk1, cdk2, cul1, fbxo5, fzr1, mad2l1, plk1, psma1, psma2, psma3, psma4, psma5, psma6, psma7, psmb1, psmb2, psmc1, psmc2, psmc3, psmc4, psmc5, psmc6, psmd1, psmd11, psmd12, psmd13, psmd14, psmd2, psmd3, psmd6, psmd7, psmd8, rb1, rps27a, uba52, ubc